L-threonine biosynthesis in Halonotius roseus

Class: Amino-acid biosynthesis. Proteins placed by automatic annotation (unreviewed entries).

Sub-pathway: L-threonine from L-aspartate
Step 1 of 5: aspartate kinase (EC 2.7.2.4). Genes: EWF95_08135 (A0A544QNF9)
  L-aspartate + ATP = 4-phospho-L-aspartate + ADP [RHEA:23776]
Step 4 of 5: homoserine kinase (EC 2.7.1.39). Genes: thrB (EWF95_07840, A0A544QNA9)
  L-homoserine + ATP = O-phospho-L-homoserine + ADP + H(+) [RHEA:13985]

Not placed at a step:
Other members. Genes: EWF95_08370 (A0A544QNQ5), EWF95_05270 (A0A544QSA4)
